Pathway: Pyrimidine metabolism - Allocoprococcus comes
KEGG pathway ccom00240
Organism: Allocoprococcus comes (Prokaryotes > Bacteria > Clostridia > Allocoprococcus)
Genes are placed on KEGG's reference pathway by orthology. The organism may not use every step.
Class: Metabolism > Nucleotide metabolism

## De novo pyrimidine biosynthesis, glutamine (+ PRPP) => UMP (module M00051, complete in this genome)
Step 1: L-Glutamine => Carbamoyl phosphate. 2 ATP + L-Glutamine + HCO3- + H2O <=> 2 ADP + Orthophosphate + L-Glutamate + Carbamoyl phosphate (R00575, EC 6.3.5.5). Catalysed by carbamoyl-phosphate synthase large subunit: carB (I6K69_03010); carbamoyl-phosphate synthase small subunit: I6K69_03015.
Step 2: Carbamoyl phosphate => N-Carbamoyl-L-aspartate. Carbamoyl phosphate + L-Aspartate <=> Orthophosphate + N-Carbamoyl-L-aspartate (R01397, EC 2.1.3.2). Catalysed by aspartate carbamoyltransferase catalytic subunit: pyrB (I6K69_03710); aspartate carbamoyltransferase regulatory subunit: I6K69_03715.
Step 3: N-Carbamoyl-L-aspartate <=> (S)-Dihydroorotate. (S)-Dihydroorotate + H2O <=> N-Carbamoyl-L-aspartate (R01993, EC 3.5.2.3). Catalysed by dihydroorotase: I6K69_14345.
Step 4: (S)-Dihydroorotate <=> Orotate. (S)-Dihydroorotate + NAD+ <=> Orotate + H+ + NADH (R01869, EC 1.3.1.14). Catalysed by dihydroorotate dehydrogenase electron transfer subunit: I6K69_13555; dihydroorotate dehydrogenase (NAD+) catalytic subunit: I6K69_13560.
Step 5: Orotate + 5-Phospho-alpha-D-ribose 1-diphosphate <=> Orotidine 5'-phosphate. Orotidine 5'-phosphate + Diphosphate <=> Orotate + 5-Phospho-alpha-D-ribose 1-diphosphate (R01870, EC 2.4.2.10). Catalysed by orotate phosphoribosyltransferase: pyrE (I6K69_13565).
Step 6: Orotidine 5'-phosphate => UMP. Orotidine 5'-phosphate <=> UMP + CO2 (R00965, EC 4.1.1.23). Catalysed by orotidine-5'-phosphate decarboxylase: pyrF (I6K69_13550).

## Pyrimidine ribonucleotide biosynthesis, UMP => UDP/UTP,CDP/CTP (module M00052, partly present)
Step 1: UMP <=> UDP. ATP + UMP <=> ADP + UDP (R00158, EC 2.7.4.22). Catalysed by uridylate kinase: pyrH (I6K69_00295).
Step 2: UDP <=> UTP. Reaction R00156. No gene is listed for this step.
Step 3: UTP => CTP. ATP + UTP + Ammonia <=> ADP + Orthophosphate + CTP (R00571, EC 6.3.4.2). Catalysed by CTP synthase: I6K69_04960. Alternatively: ATP + UTP + L-Glutamine + H2O <=> ADP + Orthophosphate + CTP + L-Glutamate (R00573, EC 6.3.4.2). Catalysed by CTP synthase: I6K69_04960.
Step 4: CTP <=> CDP. Reaction R00570. No gene is listed for this step.

## Further reactions
  dUTP => dUMP. dUTP + H2O <=> dUMP + Diphosphate (R02100, EC 3.6.1.23). Catalysed by dUTP diphosphatase: dut (I6K69_01115), I6K69_04115.
  dUMP => dTMP. dUMP + 5,10-Methylenetetrahydrofolate <=> Dihydrofolate + dTMP (R02101, EC 2.1.1.45). Catalysed by thymidylate synthase: thyA (I6K69_15425).
  Uracil => UMP. UMP + Diphosphate <=> Uracil + 5-Phospho-alpha-D-ribose 1-diphosphate (R00966, EC 2.4.2.9). Catalysed by uracil phosphoribosyltransferase: upp (I6K69_10250).
  Uridine => UMP. ATP + Uridine <=> ADP + UMP (R00964, EC 2.7.1.48). Catalysed by uridine kinase: I6K69_03930.
  Uracil <=> Pseudouridine 5'-phosphate. Uracil + D-Ribose 5-phosphate <=> Pseudouridine 5'-phosphate + H2O (R01055, EC 4.2.1.70). Catalysed by pseudouridylate synthase: I6K69_13730.
  Uridine => UMP. UTP + Uridine <=> UDP + UMP (R00967). Catalysed by uridine kinase: I6K69_03930.
  Uridine => UMP. GTP + Uridine <=> GDP + UMP (R00968, EC 2.7.1.48). Catalysed by uridine kinase: I6K69_03930.
  Uridine => UMP. ITP + Uridine <=> IDP + UMP (R00970). Catalysed by uridine kinase: I6K69_03930.
  Uridine <=> Uracil. Uridine + Orthophosphate <=> Uracil + alpha-D-Ribose 1-phosphate (R01876, EC 2.4.2.3). Catalysed by uridine phosphorylase: udp (I6K69_05470), I6K69_07800.
  Uridine => UMP. dGTP + Uridine <=> dGDP + UMP (R01880). Catalysed by uridine kinase: I6K69_03930.
  Uridine => UMP. dTTP + Uridine <=> dTDP + UMP (R02097). Catalysed by uridine kinase: I6K69_03930.
  Uridine => UMP. dCTP + Uridine <=> dCDP + UMP (R02327). Catalysed by uridine kinase: I6K69_03930.
  Uridine => UMP. dUTP + Uridine <=> dUDP + UMP (R02332). Catalysed by uridine kinase: I6K69_03930.
  Deoxyuridine <=> Uracil. Deoxyuridine + Orthophosphate <=> Uracil + 2-Deoxy-D-ribose 1-phosphate (R02484, EC 2.4.2.3). Catalysed by uridine phosphorylase: udp, I6K69_07800.
  dTTP => dTMP. dTTP + H2O <=> dTMP + Diphosphate (R11323, EC 3.6.1.-). Catalysed by nucleoside triphosphate pyrophosphatase: maf (I6K69_05980).
  UTP => UMP. UTP + H2O <=> UMP + Diphosphate (R00662, EC 3.6.1.-). Catalysed by nucleoside triphosphate pyrophosphatase: maf.
  UTP => dUTP. UTP + Formate <=> dUTP + CO2 + H2O (R11635, EC 1.1.98.6). Catalysed by ribonucleoside-triphosphate reductase (formate): nrdD (I6K69_04125), nrdD (I6K69_05080).
  CTP => CMP. CTP + H2O <=> CMP + Diphosphate (R00515, EC 3.6.1.-). Catalysed by nucleoside triphosphate pyrophosphatase: maf.
  Cytidine => CMP. ATP + Cytidine <=> ADP + CMP (R00513, EC 2.7.1.213, 2.7.1.48). Catalysed by uridine kinase: I6K69_03930; nucleoside kinase: I6K69_07805.
  Cytidine => CMP. UTP + Cytidine <=> UDP + CMP (R00516). Catalysed by uridine kinase: I6K69_03930.
  CMP <=> CDP. ATP + CMP <=> ADP + CDP (R00512, EC 2.7.4.25). Catalysed by CMP/dCMP kinase: I6K69_00065.
  dCMP => dUMP. dCMP + H2O <=> dUMP + Ammonia (R01663, EC 3.5.4.12). Catalysed by dCMP deaminase: I6K69_10255.
  dCMP <=> dCDP. ATP + dCMP <=> ADP + dCDP (R01665, EC 2.7.4.25). Catalysed by CMP/dCMP kinase: I6K69_00065.
  Deoxycytidine => Deoxyuridine. Deoxycytidine + H2O <=> Deoxyuridine + Ammonia (R02485, EC 3.5.4.5). Catalysed by cytidine deaminase: I6K69_05460.
  Cytidine => CMP. GTP + Cytidine <=> GDP + CMP (R00517, EC 2.7.1.48). Catalysed by uridine kinase: I6K69_03930.
  Cytidine => CMP. dATP + Cytidine <=> dADP + CMP (R01548). Catalysed by uridine kinase: I6K69_03930.
  Cytidine => Uridine. Cytidine + H2O <=> Uridine + Ammonia (R01878, EC 3.5.4.5). Catalysed by cytidine deaminase: I6K69_05460.
  Cytidine => CMP. dGTP + Cytidine <=> dGDP + CMP (R02091). Catalysed by uridine kinase: I6K69_03930.
  Cytidine => CMP. dCTP + Cytidine <=> dCDP + CMP (R02371). Catalysed by uridine kinase: I6K69_03930.
  Cytidine => CMP. dUTP + Cytidine <=> dUDP + CMP (R02372). Catalysed by uridine kinase: I6K69_03930.
  CTP => dCTP. CTP + Formate <=> dCTP + CO2 + H2O (R11636, EC 1.1.98.6). Catalysed by ribonucleoside-triphosphate reductase (formate): nrdD.

## Modules complete in this genome
  De novo pyrimidine biosynthesis, glutamine (+ PRPP) => UMP (M00051)
